Pathway: Quorum sensing - Methylocapsa polymorpha
KEGG pathway mpol02024
Organism: Methylocapsa polymorpha (Prokaryotes > Bacteria > Alphaproteobacteria > Methylocapsa)
Projected from a reference pathway through KEGG orthologs, so not all of it need apply to this organism.
Class: Cellular Processes > Cellular community - prokaryotes

Interactions and regulation (reference wiring, genes placed by orthology)
Key: -> activation, -| inhibition, => induced expression, =| repressed expression, --- binding, -+- dissociation, ..> indirect effect, -/- lost interaction, ... state change.
RZS28_05595 [crp] => RZS28_02520 [zur]

Genes
hfq (RZS28_16690): (GenBank) RNA chaperone Hfq [K03666]
trpE (RZS28_16870): (GenBank) anthranilate synthase component I [K01657; EC 4.1.3.27]
RZS28_16880: aminodeoxychorismate/anthranilate synthase component II [K01658; EC 4.1.3.27]
RZS28_05540: 3-deoxy-7-phosphoheptulonate synthase [K01626; EC 2.5.1.54]
RZS28_15210: 3-deoxy-7-phosphoheptulonate synthase class II [K01626; EC 2.5.1.54]
RZS28_15095: PhzF family phenazine biosynthesis protein [K06998; EC 5.3.3.17]
RZS28_12225: response regulator transcription factor [K07667]
trbB (RZS28_10845): (GenBank) P-type conjugative transfer ATPase TrbB [K20527; EC 7.4.2.8]
RZS28_10840: TrbC/VirB2 family protein [K20528]
RZS28_11330: TrbC/VirB2 family protein [K20528]
RZS28_10835: VirB3 family type IV secretion system protein [K20529]
RZS28_11335: VirB3 family type IV secretion system protein [K20529]
trbE (RZS28_10830): (GenBank) conjugal transfer protein TrbE [K20530; EC 7.4.2.8]
trbE (RZS28_11340): (GenBank) conjugal transfer protein TrbE [K20530; EC 7.4.2.8]
trbJ (RZS28_10825): (GenBank) P-type conjugative transfer protein TrbJ [K20266]
trbJ (RZS28_11345): (GenBank) P-type conjugative transfer protein TrbJ [K20266]
trbF (RZS28_10810): (GenBank) conjugal transfer protein TrbF [K20531]
trbF (RZS28_11360): (GenBank) conjugal transfer protein TrbF [K20531]
trbG (RZS28_10805): (GenBank) P-type conjugative transfer protein TrbG [K20532]
trbG (RZS28_11365): (GenBank) P-type conjugative transfer protein TrbG [K20532]
RZS28_10800: TrbI/VirB10 family protein [K20533]
RZS28_11370: TrbI/VirB10 family protein [K20533]
RZS28_07720: LuxR C-terminal-related transcriptional regulator [K25873]
RZS28_08980: LuxR family transcriptional regulator [K25873]
RZS28_12875: LuxR family transcriptional regulator [K25873]
RZS28_14220: autoinducer binding domain-containing protein [K25873]
RZS28_19535: LuxR family transcriptional regulator [K25873]
RZS28_19540: LuxR family transcriptional regulator [K25873]
RZS28_19495: N-acyl homoserine lactonase family protein [K13075; EC 3.1.1.81]
RZS28_00250: AMP-binding protein [K01897; EC 6.2.1.3]
RZS28_05595: Crp/Fnr family transcriptional regulator [K10914]
RZS28_02520: transcriptional repressor [K09823]
ribD (RZS28_14480): (GenBank) bifunctional diaminohydroxyphosphoribosylaminopyrimidine deaminase/5-amino-6-(5-phosphoribosylamino)uracil reductase RibD [K11752; EC 3.5.4.26, 1.1.1.193]
RZS28_13190: efflux RND transporter periplasmic adaptor subunit [K18306]
RZS28_13180: efflux RND transporter permease subunit [K18307]
RZS28_15640: efflux transporter outer membrane subunit [K18139]
RZS28_12880: acyl-homoserine-lactone synthase [K22968; EC 2.3.1.184]
RZS28_13505: peptide ABC transporter substrate-binding protein [K15580]
RZS28_03290: ABC transporter permease subunit [K15581]
RZS28_03285: ABC transporter permease subunit [K15582]
RZS28_03280: dipeptide ABC transporter ATP-binding protein [K10823]
RZS28_05655: extracellular solute-binding protein [K02035]
yidC (RZS28_02860): (GenBank) membrane protein insertase YidC [K03217]
yidC (RZS28_13580): (GenBank) membrane protein insertase YidC [K03217]
secE (RZS28_02270): (GenBank) preprotein translocase subunit SecE [K03073]
secG (RZS28_16835): (GenBank) preprotein translocase subunit SecG [K03075]
secY (RZS28_16545): (GenBank) preprotein translocase subunit SecY [K03076]
yajC (RZS28_16000): (GenBank) preprotein translocase subunit YajC [K03210]
secA (RZS28_08730): (GenBank) preprotein translocase subunit SecA [K03070; EC 7.4.2.8]
ftsY (RZS28_07180): (GenBank) signal recognition particle-docking protein FtsY [K03110]
secB (RZS28_00205): (GenBank) protein-export chaperone SecB [K03071]
ffh (RZS28_13995): (GenBank) signal recognition particle protein [K03106; EC 3.6.5.4]
RZS28_07010: alkaline phosphatase family protein [K01114; EC 3.1.4.3]
